Organism: Saccharomyces pastorianus. Proteins placed by automatic annotation (unreviewed entries).

Member: tRNA (guanine(46)-N(7))-methyltransferase (EC 2.1.1.33). Genes: TRM8_1 (GRS66_000550, A0A6C1DQ92), TRM8_2 (GRS66_006512, A0A6C1E503)
  guanosine(46) in tRNA + S-adenosyl-L-methionine = N(7)-methylguanosine(46) in tRNA + S-adenosyl-L-homocysteine [RHEA:42708]
Other members. Genes: TRM82_1 (GRS66_000904, A0A6C1DNT8), TRM82_2 (GRS66_005964, A0A6C1E3B3)

Pathway: N(7)-methylguanine-tRNA biosynthesis (trna modification) in Saccharomyces pastorianus.
